A KEGG organism pathway
Organism: Prunus persica (peach) (Eukaryotes > Plants > Eudicots > Rose family)
The steps and any description are KEGG's general ones. This genome's genes are matched to them by orthology.

[Reactions]
* 2-Oxo-3-hydroxy-4-phosphobutanoate <=> O-Phospho-4-hydroxy-L-threonine. O-Phospho-4-hydroxy-L-threonine + 2-Oxoglutarate <=> 2-Oxo-3-hydroxy-4-phosphobutanoate + L-Glutamate (R05085, EC 2.6.1.52). Catalysed by phosphoserine aminotransferase: 18770835.
* Pyridoxine phosphate => Pyridoxal phosphate. Pyridoxine phosphate + Oxygen <=> Hydrogen peroxide + Pyridoxal phosphate (R00278, EC 1.4.3.5). Catalysed by pyridoxamine 5'-phosphate oxidase: 18787248; pyridoxal 5'-phosphate synthase / NAD(P)H-hydrate epimerase: 18792072.
* D-Ribose 5-phosphate + D-Glyceraldehyde 3-phosphate + L-Glutamine => Pyridoxal phosphate. D-Ribose 5-phosphate + D-Glyceraldehyde 3-phosphate + L-Glutamine <=> Pyridoxal phosphate + L-Glutamate + 3 H2O + Orthophosphate (R10089, EC 4.3.3.6). Catalysed by pyridoxal 5'-phosphate synthase pdxS subunit: 18784274, 18774904, 18772142; pyridoxal 5'-phosphate synthase pdxT subunit: 18775539.
* O-Phospho-4-hydroxy-L-threonine => 4-Hydroxy-L-threonine. O-Phospho-4-hydroxy-L-threonine + H2O <=> 4-Hydroxy-L-threonine + Orthophosphate (R05086, EC 4.2.3.1). Catalysed by threonine synthase: 18783736.
* Pyridoxine <=> Pyridoxal. Pyridoxine + NADP+ <=> Pyridoxal + NADPH + H+ (R01708, EC 1.1.1.65). Catalysed by pyridoxine 4-dehydrogenase: 18785170.
* Pyridoxal => Pyridoxal phosphate. ATP + Pyridoxal <=> ADP + Pyridoxal phosphate (R00174, EC 2.7.1.35). Catalysed by pyridoxine kinase: 18783129.
* Pyridoxal phosphate => Pyridoxal. Pyridoxal phosphate + H2O <=> Pyridoxal + Orthophosphate (R00173, EC 3.1.3.74). Catalysed by pyridoxal phosphate phosphatase PHOSPHO2: 18769293, 18783087, 18783733, 18788960.
* Pyridoxine <=> Pyridoxal. Pyridoxine + Oxygen <=> Pyridoxal + Hydrogen peroxide (R01711, EC 1.4.3.5). Catalysed by pyridoxamine 5'-phosphate oxidase: 18787248; pyridoxal 5'-phosphate synthase / NAD(P)H-hydrate epimerase: 18792072.
* Pyridoxine => Pyridoxine phosphate. ATP + Pyridoxine <=> ADP + Pyridoxine phosphate (R01909, EC 2.7.1.35). Catalysed by pyridoxine kinase: 18783129.
* Pyridoxine phosphate => Pyridoxine. Pyridoxine + Orthophosphate <=> Pyridoxine phosphate + H2O (R01911, EC 3.1.3.74). Catalysed by pyridoxal phosphate phosphatase PHOSPHO2: 18769293, 18783087, 18783733, 18788960.
* Pyridoxamine phosphate => Pyridoxal phosphate. Pyridoxamine phosphate + H2O + Oxygen <=> Pyridoxal phosphate + Ammonia + Hydrogen peroxide (R00277, EC 1.4.3.5). Catalysed by pyridoxamine 5'-phosphate oxidase: 18787248; pyridoxal 5'-phosphate synthase / NAD(P)H-hydrate epimerase: 18792072.
* Pyridoxamine <=> Pyridoxal. Pyridoxamine + H2O + Oxygen <=> Pyridoxal + Ammonia + Hydrogen peroxide (R01710, EC 1.4.3.5). Catalysed by pyridoxamine 5'-phosphate oxidase: 18787248; pyridoxal 5'-phosphate synthase / NAD(P)H-hydrate epimerase: 18792072.
* Pyridoxamine => Pyridoxamine phosphate. ATP + Pyridoxamine <=> ADP + Pyridoxamine phosphate (R02493, EC 2.7.1.35). Catalysed by pyridoxine kinase: 18783129.
* Pyridoxamine phosphate => Pyridoxamine. Pyridoxamine + Orthophosphate <=> Pyridoxamine phosphate + H2O (R02494, EC 3.1.3.74). Catalysed by pyridoxal phosphate phosphatase PHOSPHO2: 18769293, 18783087, 18783733, 18788960.

This pathway is Vitamin B6 metabolism - Prunus persica (peach).
KEGG pathway pper00750
Class: Metabolism > Metabolism of cofactors and vitamins

[Modules complete in this genome]
* Pyridoxal phosphate biosynthesis, R5P + glyceraldehyde-3P + glutamine => pyridoxal-P (M00916)
